Organism: Cenchrus purpureus
Source: MapMan bin assignment (PLAZA 5.0)

Genes assigned to this bin (2):
- GWHGAORA005343
- GWHGAORA040088

MapMan bin: Protein biosynthesis > ribosome biogenesis > small ribosomal subunit (SSU) > SSU processome > pre-40S ribosomal subunit nuclear assembly > UtpC module > assembly factor (UTP22)
Identifier: 17.1.3.2.1.4.1
Parent bin: Protein biosynthesis > ribosome biogenesis > small ribosomal subunit (SSU) > SSU processome > pre-40S ribosomal subunit nuclear assembly > UtpC module
